Organism: Oryza sativa Kitaake
Source: MapMan bin assignment (PLAZA 5.0)

Factor (1):
OsKitaake08g152700

Subgroup 2 (3):
OsKitaake02g239200, OsKitaake03g410500, OsKitaake07g129900

Subgroup 3 (2):
OsKitaake08g137200, OsKitaake03g084500

Subgroup 4 (1):
OsKitaake01g194900

Subgroup 5 (1):
OsKitaake10g137100

MapMan bin: RNA processing > pre-mRNA splicing > U2-type-intron-specific major spliceosome > U1 small nuclear ribonucleoprotein particle (snRNP) > accessory protein activities
Identifier: 16.2.1.1.5
Parent bin: RNA processing > pre-mRNA splicing > U2-type-intron-specific major spliceosome > U1 small nuclear ribonucleoprotein particle (snRNP)
Child terms with annotated genes: RNA processing > pre-mRNA splicing > U2-type-intron-specific major spliceosome > U1 small nuclear ribonucleoprotein particle (snRNP) > accessory protein activities > pre-mRNA splicing factor (RBM25) (1); RNA processing > pre-mRNA splicing > U2-type-intron-specific major spliceosome > U1 small nuclear ribonucleoprotein particle (snRNP) > accessory protein activities > pre-mRNA-processing protein (LUC7) (3); RNA processing > pre-mRNA splicing > U2-type-intron-specific major spliceosome > U1 small nuclear ribonucleoprotein particle (snRNP) > accessory protein activities > pre-mRNA-processing protein (PRP39) (2); RNA processing > pre-mRNA splicing > U2-type-intron-specific major spliceosome > U1 small nuclear ribonucleoprotein particle (snRNP) > accessory protein activities > pre-mRNA-processing protein (PRP40A/B) (1); RNA processing > pre-mRNA splicing > U2-type-intron-specific major spliceosome > U1 small nuclear ribonucleoprotein particle (snRNP) > accessory protein activities > pre-mRNA-processing protein (PRP40C) (1)
